# Phosphotransferase system (PTS) - Phenylobacterium parvum
KEGG pathway phb02060
Organism: Phenylobacterium parvum (Prokaryotes > Bacteria > Alphaproteobacteria > Phenylobacterium)
Projected from a reference pathway through KEGG orthologs, so not all of it need apply to this organism.
Only part of this genome's gene assignments is listed here.
Class: Environmental Information Processing > Membrane transport

## Interactions and regulation (reference wiring, genes placed by orthology)
  Key: -> activation, -| inhibition, => induced expression, =| repressed expression, --- binding, -+- dissociation, ..> indirect effect, -/- lost interaction, ... state change.
  HYN04_12210 [ptsH] -> HYN04_12205 [manXa] (phosphorylation)
  HYN04_12205 [manXa] is linked to D-Mannose 6-phosphate (relation type not given)
  D-Mannose is linked to HYN04_12205 [manXa] (relation type not given)
  Nitrogen is linked to HYN04_00540 [ptsN] (relation type not given)

## Genes
  HYN04_12210: HPr family phosphocarrier protein [K02784]
  HYN04_12205: PTS fructose transporter subunit IIA [K02793; EC 2.7.1.191]
  HYN04_00540: transcriptional regulator [K02806; EC 2.7.1.-]
  ptsP (HYN04_09535): phosphoenolpyruvate--protein phosphotransferase [K08484; EC 2.7.3.9]
